3',5'-cyclic AMP degradation in Piprites chloris

Class: Purine metabolism. Proteins placed by automatic annotation (unreviewed entries).

Sub-pathway: AMP from 3',5'-cyclic AMP
Step 1 of 1: 3',5'-cyclic-AMP phosphodiesterase (EC 3.1.4.53). Genes: Pde4b_1 (PIPCHL_R08004, A0A7L0II26)
  3',5'-cyclic AMP + H2O = AMP + H(+) [RHEA:25277]
